RNA processing > RNA modification > tRNA methylation
Tripterygium wilfordii, MapMan bin assignment (PLAZA 5.0)

Identifier: 16.5.7
Parent bin: RNA processing > RNA modification
Child terms with annotated genes: RNA processing > RNA modification > tRNA methylation > TRM6-TRM61 tRNA adenosine-methyltransferase complex (3); RNA processing > RNA modification > tRNA methylation > tRNA guanosine-methyltransferase (TRM5) (2); RNA processing > RNA modification > tRNA methylation > tRNA guanosine-methyltransferase (TRM10) (2); RNA processing > RNA modification > tRNA methylation > tRNA adenosine-methyltransferase (TRM13) (1); RNA processing > RNA modification > tRNA methylation > tRNA cytidine-methyltransferase (TRM140) (3); RNA processing > RNA modification > tRNA methylation > TRM7-TRM732/TRM734 tRNA cytidine/guanosine-methyltransferase complex (3); RNA processing > RNA modification > tRNA methylation > TRM8-TRM82 tRNA guanosine-methyltransferase complex (3); RNA processing > RNA modification > tRNA methylation > TRM9-TRM112 tRNA uridine-methyltransferase complex (4); RNA processing > RNA modification > tRNA methylation > TRM11-TRM112 tRNA guanosine-methyltransferase complex (3); RNA processing > RNA modification > tRNA methylation > tRNA guanosine-methyltransferase (TRM1) (2); RNA processing > RNA modification > tRNA methylation > tRNA uridine-methyltransferase (TRM2) (1); RNA processing > RNA modification > tRNA methylation > tRNA guanosine-methyltransferase (TRM3) (1); RNA processing > RNA modification > tRNA methylation > tRNA cytidine-methyltransferase (TRM4) (2)

RNA processing > RNA modification > tRNA methylation > TRM6-TRM61 tRNA adenosine-methyltransferase complex (3):
TWI56G0255, TWI36G1418, TWI12G0059

RNA processing > RNA modification > tRNA methylation > tRNA guanosine-methyltransferase (TRM5) (2):
TWI34G1303, TWI39G0497

RNA processing > RNA modification > tRNA methylation > tRNA guanosine-methyltransferase (TRM10) (2):
TWI63G0139, TWI38G1153

RNA processing > RNA modification > tRNA methylation > tRNA adenosine-methyltransferase (TRM13) (1):
TWI14G0400

RNA processing > RNA modification > tRNA methylation > tRNA cytidine-methyltransferase (TRM140) (3):
TWI32G0956 TWI34G1198 TWI79G1757

RNA processing > RNA modification > tRNA methylation > TRM7-TRM732/TRM734 tRNA cytidine/guanosine-methyltransferase complex (3):
- TWI14G1319
- TWI34G0228
- TWI74G1464

RNA processing > RNA modification > tRNA methylation > TRM8-TRM82 tRNA guanosine-methyltransferase complex (3):
- TWI63G1176
- TWI75G1621
- TWI12G0215

RNA processing > RNA modification > tRNA methylation > TRM9-TRM112 tRNA uridine-methyltransferase complex (4):
TWI12G1259, TWI36G1273, TWI36G1364, TWI56G1213

RNA processing > RNA modification > tRNA methylation > TRM11-TRM112 tRNA guanosine-methyltransferase complex (3):
TWI12G1259, TWI23G0249, TWI36G1364

RNA processing > RNA modification > tRNA methylation > tRNA guanosine-methyltransferase (TRM1) (2):
TWI32G0037, TWI60G0725

RNA processing > RNA modification > tRNA methylation > tRNA uridine-methyltransferase (TRM2) (1):
TWI79G1139

RNA processing > RNA modification > tRNA methylation > tRNA guanosine-methyltransferase (TRM3) (1):
TWI60G0979

RNA processing > RNA modification > tRNA methylation > tRNA cytidine-methyltransferase (TRM4) (2):
TWI74G0107 TWI77G0296
